Organism: Mus musculus (translated from human by orthology)
Evidence: text mining, prediction, high-throughput screens or automatic expansion of pathway diagrams; not curated as such by hand

Text-mined or predicted regulation:
Transcription factors without a cited paper, each regulates transcription of [this gene product]: Cebpa, Ctcf, E2f4, Egr1, Ets1, Fos, Foxa1, Foxp1, Hnf4a, Mitf, Runx1, Sox2, Stat1, Tfap2c [PAZAR, DoRothEA confidence D]; Yy1 [ENCODE-proximal]

Target: Zfp326
Identifier: A0A0R4J098